EMBL GEMs Tindallia californiensis APO: Tyrosine, Tryptophan, and Phenylalanine Metabolism
Organism: Tindallia californiensis APO
24 reactions and 30 genes.
The model file names no subsystems; reactions are grouped by the subsystem or pathway that their identifiers have in BiGG, VMH, KEGG or MetaCyc, so a group may be only a fragment of its pathway.

1. 3-deoxy-D-arabino-heptulosonate 7-phosphate synthetase, EC 2.5.1.54
   D-Erythrose 4-phosphate + H2O + Phosphoenolpyruvate -> 2-Dehydro-3-deoxy-D-arabino-heptonate 7-phosphate + Phosphate  (cytosol)
   Genes: WP_093312867.1

2. 3-dehydroquinate synthase, EC 4.2.3.4
   2-Dehydro-3-deoxy-D-arabino-heptonate 7-phosphate -> 3-Dehydroquinate + Phosphate  (cytosol)
   Genes: WP_093312877.1

3. 3-dehydroquinate dehydratase, irreversible, EC 4.2.1.10
   3-Dehydroquinate -> 3-Dehydroshikimate + H2O  (cytosol)
   Genes: WP_093312583.1

4. Shikimate dehydrogenase, EC 1.1.1.282
   3-Dehydroshikimate + H+ + NADPH <-> NADP+ + Shikimate  (cytosol)
   Genes: WP_093313223.1

5. Shikimate kinase, EC 2.7.1.71
   ATP + Shikimate -> ADP + H+ + Shikimate 5-phosphate  (cytosol)
   Genes: WP_093313221.1

6. 3-phosphoshikimate 1-carboxyvinyltransferase, EC 2.5.1.19
   Phosphoenolpyruvate + Shikimate 5-phosphate <-> 5-O-(1-Carboxyvinyl)-3-phosphoshikimate + Phosphate  (cytosol)
   Genes: WP_093312871.1

7. Chorismate synthase, EC 4.2.3.5
   5-O-(1-Carboxyvinyl)-3-phosphoshikimate -> Chorismate + Phosphate  (cytosol)
   Genes: WP_093312875.1

8. Anthranilate synthase, EC 4.1.3.27
   Chorismate + L-Glutamine -> Anthranilate + L-Glutamate + H+ + Pyruvate  (cytosol)
   Genes: WP_093309977.1 or (WP_093309977.1 and WP_093309979.1)

9. Anthranilate phosphoribosyltransferase, EC 2.4.2.18
   Anthranilate + 5-Phospho-alpha-D-ribose 1-diphosphate -> Diphosphate + N-(5-Phospho-D-ribosyl)anthranilate  (cytosol)
   Genes: WP_093309977.1 or WP_093310533.1

10. Phosphoribosylanthranilate isomerase (irreversible), EC 5.3.1.24
   N-(5-Phospho-D-ribosyl)anthranilate -> 1-(2-Carboxyphenylamino)-1-deoxy-D-ribulose 5-phosphate  (cytosol)
   Genes: WP_093309973.1

11. Indole-3-glycerol-phosphate synthase, EC 4.1.1.48
   1-(2-Carboxyphenylamino)-1-deoxy-D-ribulose 5-phosphate + H+ -> C'-(3-Indolyl)-glycerol 3-phosphate + CO2 + H2O  (cytosol)
   Genes: WP_093309975.1

12. Tryptophan synthase (indoleglycerol phosphate), EC 4.2.1.20
   C'-(3-Indolyl)-glycerol 3-phosphate + L-Serine -> Glyceraldehyde 3-phosphate + H2O + L-Tryptophan  (cytosol)
   Genes: WP_093309972.1 and WP_093310531.1

13. Tryptophanase (L-tryptophan), EC 4.1.99.1
   H2O + L-Tryptophan <-> Indole + Ammonium + Pyruvate  (cytosol)
   Genes: WP_093311502.1

14. Tryptophan synthase (indole), EC 4.2.1.20
   Indole + L-Serine -> H2O + L-Tryptophan  (cytosol)
   Genes: WP_093310531.1 or WP_093312670.1

15. Tryptophan synthase (indoleglycerol phosphate), EC 4.2.1.20
   C'-(3-Indolyl)-glycerol 3-phosphate -> Glyceraldehyde 3-phosphate + Indole  (cytosol)
   Genes: WP_093309972.1

16. Phenylalanine transaminase, EC 2.6.1.9
   2-Oxoglutarate + L-Phenylalanine <-> L-Glutamate + Phenylpyruvate  (cytosol)
   Genes: WP_093310367.1 or WP_093311882.1 or WP_093312709.1 or WP_093312711.1 or WP_093314852.1

17. Tyrosine transaminase, EC 2.6.1.1, 2.6.1.5, 2.6.1.57
   2-Oxoglutarate + L-Tyrosine <-> 3-(4-Hydroxyphenyl)pyruvate + L-Glutamate  (cytosol)
   Genes: WP_093311882.1 or WP_093312709.1 or WP_093312711.1 or WP_093314852.1

18. Indolepyruvate ferredoxin oxidoreductase (hydroxyphenylpyvurate)
   3-(4-Hydroxyphenyl)pyruvate + CoA + Ferredoxin (oxidized form 4:2) <-> CO2 + H+ + 4 Hydroxyphenylacetyl CoA C29H42N7O18P3S + Ferredoxin (reduced form 4:2)  (cytosol)
   Genes: (WP_093312448.1 and WP_093312451.1) or (WP_093309784.1 and WP_093311419.1 and WP_093311422.1 and WP_093311426.1)

19. Indolepyruvate ferredoxin oxidoreductase (phenylpyvurate)
   CoA + Phenylpyruvate + Ferredoxin (oxidized form 4:2) <-> CO2 + H+ + Phenylacetyl-CoA + Ferredoxin (reduced form 4:2)  (cytosol)
   Genes: (WP_093312448.1 and WP_093312451.1) or (WP_093309784.1 and WP_093311419.1 and WP_093311422.1 and WP_093311426.1)

20. Indolepyruvate ferredoxin oxidoreductase
   CoA + Indolepyruvate + Ferredoxin (oxidized form 4:2) <-> CO2 + H+ + Ferredoxin (reduced form 4:2) + S-2-(indol-3-yl)acetyl-CoA  (cytosol)
   Genes: (WP_093312448.1 and WP_093312451.1) or (WP_093309784.1 and WP_093311419.1 and WP_093311422.1 and WP_093311426.1)

21. Chorismate mutase, EC 5.4.99.5
   Chorismate -> Prephenate  (cytosol)
   Genes: WP_093312845.1 or WP_093312867.1 or WP_093312873.1

22. Prephenate dehydrogenase, EC 1.3.1.12
   NAD+ + Prephenate -> 3-(4-Hydroxyphenyl)pyruvate + CO2 + NADH  (cytosol)
   Genes: WP_093312869.1 or WP_093312871.1

23. Prephenate dehydratase, EC 4.2.1.91
   H+ + Prephenate -> CO2 + H2O + Phenylpyruvate  (cytosol)
   Genes: WP_093312873.1

24. Quinate dehydrogenase, EC 1.1.1.282
   NAD+ + Quinate <-> 3-Dehydroquinate + 2 H+ + NADH  (cytosol)
   Genes: WP_093313223.1

Genes: WP_093309977.1, WP_093310533.1, WP_093309979.1, WP_093312845.1, WP_093312867.1, WP_093312873.1, WP_093312875.1, WP_093312877.1, WP_093312583.1, WP_093309975.1, WP_093312448.1, WP_093312451.1, WP_093309784.1, WP_093311419.1, WP_093311422.1, WP_093311426.1, WP_093310367.1, WP_093311882.1, WP_093312709.1, WP_093312711.1, WP_093314852.1, WP_093312869.1, WP_093312871.1, WP_093309973.1, WP_093313223.1, WP_093313221.1, WP_093311502.1, WP_093309972.1, WP_093310531.1, WP_093312670.1